# Methane metabolism - Symbiopectobacterium purcellii
KEGG pathway sym00680
Organism: Symbiopectobacterium purcellii (Prokaryotes > Bacteria > Enterobacteria > Symbiopectobacterium)
The steps and any description are KEGG's general ones. This genome's genes are matched to them by orthology.
Class: Metabolism > Energy metabolism

Methane is metabolized principally by methanotrophs and methanogens in the global carbon cycle. Methanotrophs consume methane as the only source of carbon, while methanogens produce methane as a metabolic byproduct. Methylotrophs, which are microorganisms that can obtain energy for growth by oxidizing one-carbon compounds, such as methanol and methane, are situated between methanotrophs and methanogens. Methanogens can obtain energy for growth by converting a limited number of substrates to methane under anaerobic conditions. Three types of methanogenic pathways are known: CO2 to methane, methanol to methane, and acetate to methane. Methanogens use 2-mercaptoethanesulfonate (CoM; coenzyme M) as the terminal methyl carrier in methanogenesis and have four enzymes for CoM biosynthesis. Coenzyme B-Coenzyme M heterodisulfide reductase (Hdr), requiring for the final reaction steps of methanogenic pathway, is divided into two types: cytoplasmic HdrABC in most methanogens and membrane-bound HdrED in Methanosarcina species. In methanotrophs and methyltrophs methane is oxidized to form formaldehyde, which is at the diverging point for further oxidation to CO2 for energy source and assimilation for biosynthesis. There are three pathways that convert formaldehyde to C2 or C3 compounds: serine pathway, ribulose monophosphate pathway, and xylulose monophosphate pathway. The first two pathways are found in prokaryotes and the third is found in yeast. As a special case of methylotrophs, various amines can be used as carbon sources in trimethylamine metabolism.

## Serine biosynthesis, glycerate-3P => serine (module M00020, complete in this genome)
1) 3-Phospho-D-glycerate => 3-Phosphonooxypyruvate. 3-Phospho-D-glycerate + NAD+ <=> 3-Phosphonooxypyruvate + NADH + H+ (R01513, EC 1.1.1.95). Catalysed by D-3-phosphoglycerate dehydrogenase / 2-oxoglutarate reductase: serA (K6K13_05500).
2) 3-Phosphonooxypyruvate => O-Phospho-L-serine. O-Phospho-L-serine + 2-Oxoglutarate <=> 3-Phosphonooxypyruvate + L-Glutamate (R04173, EC 2.6.1.52). Catalysed by phosphoserine aminotransferase: serC (K6K13_12310).
3) O-Phospho-L-serine => L-Serine. O-Phospho-L-serine + H2O <=> L-Serine + Orthophosphate (R00582, EC 3.1.3.3). Catalysed by phosphoserine phosphatase: serB (K6K13_02020).

## Formaldehyde assimilation, xylulose monophosphate pathway (module M00344, partly present)
1) Formaldehyde => Glycerone. Reaction R01440. No gene is listed for this step.
2) Glycerone => Glycerone phosphate. Reaction R01011. No gene is listed for this step.
3) Glycerone phosphate <=> D-Fructose 1,6-bisphosphate. D-Fructose 1,6-bisphosphate <=> Glycerone phosphate + D-Glyceraldehyde 3-phosphate (R01068, EC 4.1.2.13). Catalysed by fructose-bisphosphate aldolase, class II: fbaA (K6K13_05465).
4) D-Fructose 1,6-bisphosphate => D-Fructose 6-phosphate. D-Fructose 1,6-bisphosphate + H2O <=> D-Fructose 6-phosphate + Orthophosphate (R00762, EC 3.1.3.11). Catalysed by fructose-1,6-bisphosphatase II: glpX (K6K13_00755); fructose-1,6-bisphosphatase I: fbp (K6K13_05350).

## Further reactions
* Glycine => L-Serine. 5,10-Methylenetetrahydrofolate + Glycine + H2O <=> Tetrahydrofolate + L-Serine (R00945, EC 2.1.2.1). Catalysed by glycine hydroxymethyltransferase: K6K13_15390.
* 2-Phospho-D-glycerate <=> Phosphoenolpyruvate. 2-Phospho-D-glycerate <=> Phosphoenolpyruvate + H2O (R00658, EC 4.2.1.11). Catalysed by enolase 1/2/3: eno (K6K13_17005).
* Phosphoenolpyruvate => Oxaloacetate. Orthophosphate + Oxaloacetate <=> H2O + Phosphoenolpyruvate + CO2 (R00345, EC 4.1.1.31). Catalysed by phosphoenolpyruvate carboxylase: ppc (K6K13_04695).
* Oxaloacetate => (S)-Malate. (S)-Malate + NAD+ <=> Oxaloacetate + NADH + H+ (R00342, EC 1.1.1.37). Catalysed by malate dehydrogenase: mdh (K6K13_03200).
* Acetate <=> Acetyl phosphate. ATP + Acetate <=> ADP + Acetyl phosphate (R00315, EC 2.7.2.1). Catalysed by acetate kinase: ackA (K6K13_14050).
* Acetyl phosphate <=> Acetyl-CoA. Acetyl-CoA + Orthophosphate <=> CoA + Acetyl phosphate (R00230, EC 2.3.1.8). Catalysed by phosphate acetyltransferase: pta (K6K13_14055).
* Acetate <=> Acetyl-CoA. ATP + Acetate + CoA <=> AMP + Diphosphate + Acetyl-CoA (R00235, EC 6.2.1.1). Catalysed by acetyl-CoA synthetase: acs (K6K13_03725).
* (2R)-3-Sulfolactate => 3-Sulfopyruvate. (2R)-3-Sulfolactate + NAD+ <=> 3-Sulfopyruvate + NADH + H+ (R07136, EC 1.1.1.37). Catalysed by malate dehydrogenase: mdh.
* D-Fructose 6-phosphate => D-Fructose 1,6-bisphosphate. ATP + D-Fructose 6-phosphate <=> ADP + D-Fructose 1,6-bisphosphate (R00756, EC 2.7.1.11). Catalysed by 6-phosphofructokinase 1: pfkA (K6K13_00695).
* L-Serine => 5,10-Methylenetetrahydromethanopterin. L-Serine + 5,6,7,8-Tetrahydromethanopterin <=> 5,10-Methylenetetrahydromethanopterin + Glycine + H2O (R09099, EC 2.1.2.1). Catalysed by glycine hydroxymethyltransferase: K6K13_15390.
* 2-Phospho-D-glycerate <=> 3-Phospho-D-glycerate (R01518, EC 5.4.2.11). Catalysed by 2,3-bisphosphoglycerate-dependent phosphoglycerate mutase: gpmA (K6K13_06585); 2,3-bisphosphoglycerate-dependent phosphoglycerate mutase: gpmB (K6K13_18340).
* Formate => CO2. Formate + NAD+ <=> H+ + CO2 + NADH (R00519, EC 1.17.1.9). Catalysed by formate dehydrogenase major subunit: fdnG (K6K13_13795); formate dehydrogenase iron-sulfur subunit: fdxH (K6K13_13790); formate dehydrogenase subunit gamma: fdoI (K6K13_13785).
* CO2 => Formate. CO2 + Hydrogen <=> Formate (R12754, EC 1.17.98.5). Catalysed by formate dehydrogenase (hydrogenase) / hydrogen-dependent carbon dioxide reductase: fdhF (K6K13_07210).
* Pyruvate => Phosphoenolpyruvate. ATP + Pyruvate + H2O <=> AMP + Phosphoenolpyruvate + Orthophosphate (R00199, EC 2.7.9.2). Catalysed by pyruvate, water dikinase: ppsA (K6K13_12575).
* S-Formylglutathione => Formate. S-Formylglutathione + H2O <=> Formate + Glutathione (R00527, EC 3.1.2.12). Catalysed by S-formylglutathione hydrolase: fghA (K6K13_08175).

## Modules complete in this genome
* Serine biosynthesis, glycerate-3P => serine (M00020)
